L-tryptophan biosynthesis in Pedobacter chinensis

Class: Amino-acid biosynthesis. Proteins placed by automatic annotation (unreviewed entries).

Sub-pathway: L-tryptophan from chorismate
Step 3 of 5: phosphoribosylanthranilate isomerase (EC 5.3.1.24). Genes: trpF (DU508_04255, A0A369Q094)
  N-(5-phospho-beta-D-ribosyl)anthranilate = 1-(2-carboxyphenylamino)-1-deoxy-D-ribulose 5-phosphate [RHEA:21540]
Step 4 of 5: indole-3-glycerol-phosphate synthase (EC 4.1.1.48). Genes: trpC (DU508_19950, A0A369PVS7)
  1-(2-carboxyphenylamino)-1-deoxy-D-ribulose 5-phosphate + H(+) = (1S,2R)-1-C-(indol-3-yl)glycerol 3-phosphate + CO2 + H2O [RHEA:23476]
Step 5 of 5: tryptophan synthase (EC 4.2.1.20). Genes: trpB (DU508_04250, A0A369PZU3), trpA (DU508_04245, A0A369Q0Y4)
  (1S,2R)-1-C-(indol-3-yl)glycerol 3-phosphate + L-serine = D-glyceraldehyde 3-phosphate + L-tryptophan + H2O [RHEA:10532]
